A KEGG organism pathway
Organism: Andrographis paniculata (Eukaryotes > Plants > Eudicots > Acanthus family)
Derived from the reference map by orthology, which does not show that the pathway is active here.

[Interactions and regulation (reference wiring, genes placed by orthology)]
  127262508 [ATR] phosphorylates 127257052 [FANCM] and 127249554 [FANCI].
  127257052 [FANCM] binds 127243301 [APITD1]/127241812 [STRA13].
  127240761 [WDR48]/127242124 [WDR48] inhibits 127258592 [FANCL].
  127263012 [TELO2] activates 127262508 [ATR].
  The complex of 127257052 [FANCM] + 127258592 [FANCL] + 127264888 [UBE2T] + 127243301 [APITD1]/127241812 [STRA13] ubiquitinates 127249554 [FANCI] and 127245545 [FANCD2].
  127245545 [FANCD2] activates 127259392 [BRCA2] and 127242620 [FAN1].
  127259392 [BRCA2] activates 127263774 [RAD51].
  127242620 [FAN1] activates the complex of 127246301 [MLH1] + 127259028 [PMS2].
  The complex of 127239986 [BLM]/127261980 [BLM] + 127254029 [RMI1] + 127244297 [RMI2] + 127242622 [TOP3]/127258340 [TOP3] binds 127257052 [FANCM] and 127264954 [RPA3].
  127256855 [BRIP1] binds 127259392 [BRCA2].
  127256855 [BRIP1] activates the complex of 127246301 [MLH1] + 127259028 [PMS2].
  127259392 [BRCA2] activates 127260773 [RAD51L2].

[Genes]
  127262508: serine/threonine-protein kinase ATR isoform X1 [K06640; EC 2.7.11.1]
  127257052: DEAD-box ATP-dependent RNA helicase FANCM [K10896]
  127243301: protein MHF1 homolog [K11511]
  127241812: protein MHF2 homolog isoform X1 [K15360]
  127263012: uncharacterized protein LOC127263012 [K11137]
  127258592: uncharacterized protein LOC127258592 isoform X1 [K10606; EC 2.3.2.27]
  127240761: uncharacterized protein LOC127240761 isoform X1 [K15361]
  127242124: uncharacterized protein LOC127242124 isoform X1 [K15361]
  127264888: probable ubiquitin-conjugating enzyme E2 37 [K13960; EC 2.3.2.23]
  127249554: uncharacterized protein LOC127249554 [K10895]
  127245545: uncharacterized protein LOC127245545 isoform X1 [K10891]
  127259392: protein BREAST CANCER SUSCEPTIBILITY 2 homolog B-like [K08775]
  127260773: DNA repair protein RAD51 homolog 3 [K10870]
  127263774: DNA repair protein RAD51 homolog [K04482]
  127256855: uncharacterized protein LOC127256855 [K15362; EC 5.6.2.3]
  127242620: fanconi-associated nuclease 1 homolog isoform X1 [K15363; EC 3.1.21.-, 3.1.4.1]
  127246301: DNA mismatch repair protein MLH1 isoform X1 [K08734]
  127259028: DNA mismatch repair protein PMS1 isoform X1 [K10858]
  127252428: DNA repair protein REV1 isoform X1 [K03515; EC 2.7.7.-]
  127260721: DNA polymerase zeta catalytic subunit [K02350; EC 2.7.7.7]
  127247551: DNA polymerase eta isoform X1 [K03509; EC 2.7.7.7]
  127262162: DNA polymerase kappa [K03511; EC 2.7.7.7]
  127254029: recQ-mediated genome instability protein 1 [K10990]
  127244297: uncharacterized protein LOC127244297 isoform X1 [K15365]
  127242622: DNA topoisomerase 3-beta isoform X1 [K03165; EC 5.6.2.1]
  127258340: DNA topoisomerase 3-alpha isoform X1 [K03165; EC 5.6.2.1]
  127239986: ATP-dependent DNA helicase Q-like 3 [K10901; EC 5.6.2.4]
  127261980: ATP-dependent DNA helicase Q-like 4A [K10901; EC 5.6.2.4]
  127241010: replication protein
  127251682: replication protein
  127255519: replication protein
  127263039: replication protein
  127263556: replication protein
  127265573: replication protein
  127264954: replication protein [K10740]
  127260713: crossover junction endonuclease MUS81 isoform X1 [K08991; EC 3.1.22.-]
  127240340: crossover junction endonuclease EME1B-like [K10882; EC 3.1.22.-]
  127243404: DNA repair endonuclease UVH1 isoform X1 [K10848; EC 3.1.-.-]
  127241164: DNA excision repair protein ERCC-1 [K10849]
  127253517: uncharacterized protein LOC127253517 [K15078; EC 3.6.1.-]
  127259559: uncharacterized protein LOC127259559 [K15078; EC 3.6.1.-]
  127260577: structure-specific endonuclease subunit slx1 [K15078; EC 3.6.1.-]

The pathway described above: Fanconi anemia pathway - Andrographis paniculata
KEGG pathway apan03460
Class: Genetic Information Processing > Replication and repair
